Pathway: RNA polymerase - Virgibacillus natechei
KEGG pathway vnt03020
Organism: Virgibacillus natechei (Prokaryotes > Bacteria > Bacilli > Virgibacillus)
Derived from the reference map by orthology, which does not show that the pathway is active here.
Only part of this genome's gene assignments is listed here.
Class: Genetic Information Processing > Transcription

[Genes]
rpoB (OLD84_01345): DNA-directed RNA polymerase subunit beta [K03043; EC 2.7.7.6]
rpoC (OLD84_01350): DNA-directed RNA polymerase subunit beta' [K03046; EC 2.7.7.6]
rpoZ (OLD84_08770): DNA-directed RNA polymerase subunit omega [K03060; EC 2.7.7.6]
